Organism: Pseudactinotalea HY158, genome GCF_009660225.1 (Actinomycetota); 6 of 7 orthologous groups of one pathway present.

- SsuD, Pyrimidine monooxygenase RutA (COG2141; EC 1.14.99.46): GCE65_RS00530 (WP_153877003.1, 342 aa), GCE65_RS00690 (WP_153877024.1, 304 aa), GCE65_RS00695 (WP_153877025.1, 344 aa), GCE65_RS03085 (WP_228760086.1, 297 aa), GCE65_RS03090 (WP_153877345.1, 741 aa), GCE65_RS07065 (WP_153877883.1, 336 aa), GCE65_RS08705 (WP_153878112.1, 387 aa), GCE65_RS10885 (WP_228759904.1, 365 aa), GCE65_RS12420 (WP_194928701.1, 328 aa), GCE65_RS14670 (WP_153878889.1, 323 aa), GCE65_RS14675 (WP_228759986.1, 305 aa)
- PncA, Ureidoacrylate amidohydrolase (COG1335; EC 3.5.1.110): GCE65_RS03355 (WP_152817467.1, 189 aa)
- RidA, Enamine deaminase RidA (COG0251; EC 3.5.99.10): GCE65_RS01680 (WP_153877150.1, 164 aa)
- YdfG, 3-hydroxy acid dehydrogenase (COG4221; 1.1.1.298;EC 1.1.1.381): GCE65_RS04010 (WP_153877460.1, 246 aa), GCE65_RS10780 (WP_153878391.1, 258 aa), GCE65_RS11105 (WP_153878437.1, 244 aa)
- RutF, NADH-flavin reductase (COG1853; EC 1.5.1.42): GCE65_RS04095 (WP_227993023.1, 162 aa)
- UraA, Xanthine/uracil permease (COG2233): GCE65_RS04315 (WP_153877501.1, 452 aa), GCE65_RS05030 (WP_152909560.1, 527 aa), GCE65_RS05585 (WP_153877684.1, 484 aa), GCE65_RS15750 (WP_153879321.1, 425 aa)
Not found in this genome: NfnB (COG0778)

Pathway or system: Pyrimidine degradation.
